MapMan bin: Cellular respiration > oxidative phosphorylation > cytochrome c oxidase complex > core components > component COX5b
Species: Spirodela polyrhiza
Database: MapMan bin assignment (MapMan store resource 545)
Identifier: 2.4.5.1.4
Parent bin: Cellular respiration > oxidative phosphorylation > cytochrome c oxidase complex > core components

Genes assigned to this bin (2):
- spipo0g0084200
- spipo21g0005000
